One subsystem of EMBL GEMs Actinopolyspora righensis DSM 45501, a genome-scale metabolic model of Actinopolyspora righensis DSM 45501: 16 reactions and 19 genes.
The model file names no subsystems; reactions are grouped by the subsystem or pathway that their identifiers have in BiGG, VMH, KEGG or MetaCyc, so a group may be only a fragment of its pathway.

- Allantoate + H2O <=> (-)-Ureidoglycolate + Urea in the cytosol. Allantoate amidinohydrolase  reversible (EC 3.5.3.4), encoded by WP_092979462.1 or WP_092981743.1.
- ATP + Alpha-D-Ribose 5-phosphate <=> AMP + H+ + 5-Phospho-alpha-D-ribose 1-diphosphate in the cytosol. Phosphoribosylpyrophosphate synthetase (EC 2.7.6.1), encoded by WP_092923291.1.
- ATP + 5-Phospho-alpha-D-ribose 1-diphosphate => Diphosphate + 1-(5-Phosphoribosyl)-ATP in the cytosol. ATP phosphoribosyltransferase (EC 2.4.2.17), encoded by WP_092980672.1.
- H2O + 1-(5-Phosphoribosyl)-ATP => H+ + Diphosphate + 1-(5-Phosphoribosyl)-AMP in the cytosol. Phosphoribosyl-ATP pyrophosphatase (EC 3.6.1.31), encoded by WP_092928048.1.
- H2O + 1-(5-Phosphoribosyl)-AMP => 1-(5-Phosphoribosyl)-5-[(5-phosphoribosylamino)methylideneamino]imidazole-4-carboxamide in the cytosol. Phosphoribosyl-AMP cyclohydrolase (EC 3.5.4.19), encoded by WP_092977537.1.
- 1-(5-Phosphoribosyl)-5-[(5-phosphoribosylamino)methylideneamino]imidazole-4-carboxamide <=> 5-[(5-phospho-1-deoxyribulos-1-ylamino)methylideneamino]-1-(5-phosphoribosyl)imidazole-4-carboxamide in the cytosol. 1-(5-phosphoribosyl)-5-[(5-phosphoribosylamino)methylideneamino)imidazole-4-carboxamide isomerase (EC 5.3.1.16), encoded by WP_092977541.1.
- L-Glutamine + 5-[(5-phospho-1-deoxyribulos-1-ylamino)methylideneamino]-1-(5-phosphoribosyl)imidazole-4-carboxamide => 5-Amino-1-(5-Phospho-D-ribosyl)imidazole-4-carboxamide + D-erythro-1-(Imidazol-4-yl)glycerol 3-phosphate + L-Glutamate + H+ in the cytosol. Imidazole-glycerol-3-phosphate synthase (EC 4.1.3.-), encoded by WP_092977539.1.
- D-erythro-1-(Imidazol-4-yl)glycerol 3-phosphate => H2O + 3-(Imidazol-4-yl)-2-oxopropyl phosphate in the cytosol. Imidazoleglycerol-phosphate dehydratase (EC 4.2.1.19), encoded by WP_092977549.1.
- L-Glutamate + 3-(Imidazol-4-yl)-2-oxopropyl phosphate => 2-Oxoglutarate + L-Histidinol phosphate in the cytosol. Histidinol-phosphate transaminase (EC 2.6.1.9), encoded by WP_092975290.1 or WP_092977551.1 or WP_092977910.1.
- H2O + L-Histidinol phosphate => L-Histidinol + Phosphate in the cytosol. Histidinol-phosphatase (EC 3.1.3.15), encoded by WP_092976674.1.
- H2O + L-Histidinol + 2 Nicotinamide adenine dinucleotide => 3 H+ + L-Histidine + 2 Nicotinamide adenine dinucleotide - reduced in the cytosol. Histidinol dehydrogenase (EC 1.1.1.23), encoded by WP_092977553.1.
- L-Histidine => Ammonium + Urocanate in the cytosol. Histidase r (EC 4.3.1.3), encoded by WP_092979654.1 or WP_092981739.1.
- H2O + Urocanate => 4-Imidazolone-5-propanoate in the cytosol. Urocanase (EC 4.2.1.49), encoded by WP_092981741.1.
- H2O + 4-Imidazolone-5-propanoate => H+ + N-Formimidoyl-L-glutamate in the cytosol. Imidazolonepropionase (EC 3.5.2.7), encoded by WP_092981745.1.
- 2 H+ + H2O + N-Formimidoyl-L-glutamate => Ammonia + N-Formyl-L-glutamate in the cytosol. FORGLUIH (EC 3.5.3.13), encoded by WP_092981759.1.
- H2O + N-Formyl-L-glutamate => Formate + L-Glutamate + 2 H+ in the cytosol. N-Formyl-L-glutamate amidohydrolase (EC 3.5.1.68), no gene assigned.

Subsystem: Histidine metabolism